Thymidylate biosynthesis in Agathobacter rectalis ATCC 33656

Genome GCF_000020605.1 (Clostridia); 3 of 7 orthologous groups present.

- NrdD, Anaerobic ribonucleoside-triphosphate reductase (COG1328; EC 1.1.98.6): EUBREC_RS10830 (WP_015568161.1, 735 aa)
  a ribonucleoside 5'-triphosphate + formate + H(+) = a 2'-deoxyribonucleoside 5'-triphosphate + CO2 + H2O
- Dut, dUTP pyrophosphatase (dUTPase) (COG0756; EC 3.6.1.23): EUBREC_RS10315 (WP_012743118.1, 145 aa)
  dUTP + H2O = dUMP + diphosphate + H(+)
- ThyA, Thymidylate synthase (COG0207; EC 2.1.1.45): EUBREC_RS05560 (WP_012742107.1, 282 aa)
  dUMP + (6R)-5,10-methylene-5,6,7,8-tetrahydrofolate = 7,8-dihydrofolate + dTMP
Not found in this genome: Dcd (COG0717), Dut2 (COG4508), ThyX (COG1351), Tmk (COG0125)
